Transferases: transferring phosphorus-containing groups (EC 2.7) in the metabolic network seed_Seed272947_1 of Rickettsia prowazekii (strain Madrid E)

- ATP:NAD+ 2'-phosphotransferase (rxn00077): ADP + NADP(+) + H(+) <=> NAD(+) + ATP [cytoplasm]. Genes: peg.425. EC 2.7.1.23
- NAD kinase (dTTP) (rxn10060): NAD(+) + dTTP <=> NADP(+) + dTDP + H(+) [cytoplasm]. Genes: peg.425. EC 2.7.1.23
- ATP:dTDP phosphotransferase (rxn01512): ADP + dTTP <=> ATP + dTDP [cytoplasm]. Genes: peg.53. EC 2.7.4.6
- ATP:dUDP phosphotransferase (rxn01678): ADP + dUTP <=> ATP + dUDP [cytoplasm]. Genes: peg.53. EC 2.7.4.6
- ATP:dCDP phosphotransferase (rxn01673): ADP + dCTP <=> ATP + dCDP [cytoplasm]. Genes: peg.53. EC 2.7.4.6
- ATP:dADP phosphotransferase (rxn00839): ADP + dATP <=> ATP + dADP [cytoplasm]. Genes: peg.53. EC 2.7.4.6
- ATP:pyruvate,phosphate phosphotransferase (rxn00151): diphosphate + AMP + H(+) + phosphoenolpyruvate <=> ATP + pyruvate + phosphate [cytoplasm]. Genes: peg.472. EC 2.7.9.1
- ATP:2,3,2',3'-tetrakis(3-hydroxytetradecanoyl)-D-glucosaminyl-beta-D-1,6-glucosaminyl-alpha-phosphate 4-O'-phosphotransferase (rxn03181): ADP + H(+) + lipid IVA (E. coli) <=> ATP + lipid A disaccharide (E. coli) [cytoplasm]. Genes: peg.678. EC 2.7.1.130
- ATP:dUMP phosphotransferase (rxn01517): ADP + dUDP <=> ATP + dUMP [cytoplasm]. Genes: peg.150. EC 2.7.4.9
- Phosphatidylglycerol synthase (n-C14:0) (rxn09109): CMP + Phosphatidylglycerophosphate (ditetradecanoyl, n-C14:0) <=> sn-glycerol 3-phosphate + CDP-1,2-ditetradecanoylglycerol [cytoplasm]. Genes: peg.47. EC 2.7.8.5
- Phosphatidylglycerol synthase (n-C14:1) (rxn09110): CMP + Phosphatidylglycerophosphate (ditetradec-7-enoyl, n-C14:1) <=> sn-glycerol 3-phosphate + CDP-1,2-ditetradec-7-enoylglycerol [cytoplasm]. Genes: peg.47. EC 2.7.8.5
- Phosphatidylglycerol synthase (n-C18:1) (rxn09114): CMP + Phosphatidylglycerophosphate (dioctadec-11-enoyl, n-C18:1) <=> sn-glycerol 3-phosphate + CDP-1,2-dioctadec-11-enoylglycerol [cytoplasm]. Genes: peg.47. EC 2.7.8.5
- Phosphatidylserine syntase (n-C12:0) (rxn09205): CDP-1,2-didodecanoylglycerol + L-serine => CMP + phosphatidylserine didodecanoyl [cytoplasm]. Genes: peg.231. EC 2.7.8.8
- Phosphatidylserine syntase (n-C14:0) (rxn09206): CDP-1,2-ditetradecanoylglycerol + L-serine => CMP + phosphatidylserine ditetradecanoyl [cytoplasm]. Genes: peg.231. EC 2.7.8.8
- Phosphatidylserine syntase (n-C14:1) (rxn09207): CDP-1,2-ditetradec-7-enoylglycerol + L-serine => CMP + phosphatidylserine ditetradec-7-enoyl [cytoplasm]. Genes: peg.231. EC 2.7.8.8
- Phosphatidylserine syntase (n-C16:1) (rxn09209): CDP-1,2-dihexadec-9-enoylglycerol + L-serine => CMP + phosphatidylserine dihexadec-9-enoyl [cytoplasm]. Genes: peg.231. EC 2.7.8.8
- Phosphatidylserine syntase (n-C18:1) (rxn09211): CDP-1,2-dioctadec-11-enoylglycerol + L-serine => CMP + phosphatidylserine dioctadec-11-enoyl [cytoplasm]. Genes: peg.231. EC 2.7.8.8
- isoheptadecanoyl-phosphatidate cytidylyltransferase (rxn10220): CTP + 1,2-diisoheptadecanoyl-sn-glycerol 3-phosphate <=> diphosphate + CDP-1,2-diisoheptadecanoylglycerol [cytoplasm]. Genes: peg.409. EC 2.7.7.41
- anteisoheptadecanoyl-phosphatidate cytidylyltransferase (rxn10221): CTP + 1,2-dianteisoheptadecanoyl-sn-glycerol 3-phosphate <=> diphosphate + CDP-1,2-dianteisoheptadecanoylglycerol [cytoplasm]. Genes: peg.409. EC 2.7.7.41
- isotetradecanoyl-phosphatidate cytidylyltransferase (rxn10222): CTP + 1,2-diisotetradecanoyl-sn-glycerol 3-phosphate <=> diphosphate + CDP-1,2-diisotetradecanoylglycerol [cytoplasm]. Genes: peg.409. EC 2.7.7.41
- isopentadecanoyl-phosphatidate cytidylyltransferase (rxn10223): CTP + 1,2-diisopentadecanoyl-sn-glycerol 3-phosphate <=> diphosphate + CDP-1,2-diisopentadecanoylglycerol [cytoplasm]. Genes: peg.409. EC 2.7.7.41
- anteisopentadecanoyl-phosphatidate cytidylyltransferase (rxn10224): CTP + 1,2-dianteisopentadecanoyl-sn-glycerol 3-phosphate <=> diphosphate + CDP-1,2-dianteisopentadecanoylglycerol [cytoplasm]. Genes: peg.409. EC 2.7.7.41
- isohexadecanoyl-phosphatidate cytidylyltransferase (rxn10225): CTP + 1,2-diisohexadecanoyl-sn-glycerol 3-phosphate <=> diphosphate + CDP-1,2-diisohexadecanoylglycerol [cytoplasm]. Genes: peg.409. EC 2.7.7.41
- isoheptadecanoyl-CDPdiacylglycerol-serine O-phosphatidyltransferase (rxn10226): L-serine + CDP-1,2-diisoheptadecanoylglycerol => CMP + Diisoheptadecanoylphosphatidylserine [cytoplasm]. Genes: peg.231. EC 2.7.8.8
- anteisoheptadecanoyl-CDPdiacylglycerol-serine O-phosphatidyltransferase (rxn10227): L-serine + CDP-1,2-dianteisoheptadecanoylglycerol => CMP + Dianteisoheptadecanoylphosphatidylserine [cytoplasm]. Genes: peg.231. EC 2.7.8.8
- isotetradecanoyl-CDPdiacylglycerol-serine O-phosphatidyltransferase (rxn10228): L-serine + CDP-1,2-diisotetradecanoylglycerol => CMP + Diisotetradecanoylphosphatidylserine [cytoplasm]. Genes: peg.231. EC 2.7.8.8
- isopentadecanoyl-CDPdiacylglycerol-serine O-phosphatidyltransferase (rxn10229): L-serine + CDP-1,2-diisopentadecanoylglycerol => CMP + Diisopentadecanoylphosphatidylserine [cytoplasm]. Genes: peg.231. EC 2.7.8.8
- anteisopentadecanoyl-CDPdiacylglycerol-serine O-phosphatidyltransferase (rxn10230): L-serine + CDP-1,2-dianteisopentadecanoylglycerol => CMP + Dianteisopentadecanoylphosphatidylserine [cytoplasm]. Genes: peg.231. EC 2.7.8.8
- isohexadecanoyl-CDPdiacylglycerol-serine O-phosphatidyltransferase (rxn10231): L-serine + CDP-1,2-diisohexadecanoylglycerol => CMP + Diisohexadecanoylphosphatidylserine [cytoplasm]. Genes: peg.231. EC 2.7.8.8
- isoheptadecanoyl-CDPdiacylglycerol:sn-glycerol-3-phosphate 3-phosphatidyltransferase (rxn10259): CMP + Diisoheptadecanoylphosphatidylglycerophosphate <=> sn-glycerol 3-phosphate + CDP-1,2-diisoheptadecanoylglycerol [cytoplasm]. Genes: peg.47. EC 2.7.8.5
- anteisoheptadecanoyl-CDPdiacylglycerol:sn-glycerol-3-phosphate 3-phosphatidyltransferase (rxn10260): CMP + Dianteisoheptadecanoylphosphatidylglycerophosphate <=> sn-glycerol 3-phosphate + CDP-1,2-dianteisoheptadecanoylglycerol [cytoplasm]. Genes: peg.47. EC 2.7.8.5
- isotetradecanoyl-CDPdiacylglycerol:sn-glycerol-3-phosphate 3-phosphatidyltransferase (rxn10261): CMP + Diisotetradecanoylphosphatidylglycerophosphate <=> sn-glycerol 3-phosphate + CDP-1,2-diisotetradecanoylglycerol [cytoplasm]. Genes: peg.47. EC 2.7.8.5
- isopentadecanoyl-CDPdiacylglycerol:sn-glycerol-3-phosphate 3-phosphatidyltransferase (rxn10262): CMP + Diisopentadecanoylphosphatidylglycerophosphate <=> sn-glycerol 3-phosphate + CDP-1,2-diisopentadecanoylglycerol [cytoplasm]. Genes: peg.47. EC 2.7.8.5
- anteisopentadecanoyl-CDPdiacylglycerol:sn-glycerol-3-phosphate 3-phosphatidyltransferase (rxn10263): CMP + Dianteisopentadecanoylphosphatidylglycerophosphate <=> sn-glycerol 3-phosphate + CDP-1,2-dianteisopentadecanoylglycerol [cytoplasm]. Genes: peg.47. EC 2.7.8.5
- isohexadecanoyl-CDPdiacylglycerol:sn-glycerol-3-phosphate 3-phosphatidyltransferase (rxn10264): CMP + Diisohexadecanoylphosphatidylglycerophosphate <=> sn-glycerol 3-phosphate + CDP-1,2-diisohexadecanoylglycerol [cytoplasm]. Genes: peg.47. EC 2.7.8.5
- palmitoyl-lipoteichoic acid synthesis (n=24), linked, N-acetylglucosamine substituted (rxn10307): 24 UDP + Palmitoyllipoteichoic acid (n=24), linked, N-acetyl-D-glucosamine <=> 24 UDP-N-acetyl-alpha-D-glucosamine + Palmitoyllipoteichoic acid (n=24), linked, unsubstituted [cytoplasm]. Genes: peg.778. EC 2.7.8.-
- myristoyl-lipoteichoic acid synthesis (n=24), linked, N-acetylglucosamine substituted (rxn10308): 24 UDP + Myristoyllipoteichoic acid (n=24), linked, N-acetyl-D-glucosamine <=> 24 UDP-N-acetyl-alpha-D-glucosamine + Myristoyllipoteichoic acid (n=24), linked, unsubstituted [cytoplasm]. Genes: peg.778. EC 2.7.8.-
- stearoyl-lipoteichoic acid synthesis (n=24), linked, N-acetylglucosamine substituted (rxn10309): 24 UDP + Stearoyllipoteichoic acid (n=24), linked, N-acetyl-D-glucosamine <=> 24 UDP-N-acetyl-alpha-D-glucosamine + Stearoyllipoteichoic acid (n=24), linked, unsubstituted [cytoplasm]. Genes: peg.778. EC 2.7.8.-
- isoheptadecanoyl-lipoteichoic acid synthesis (n=24), linked, N-acetylglucosamine substituted (rxn10310): 24 UDP + Isoheptadecanoyllipoteichoic acid (n=24), linked, N-acetyl-D-glucosamine <=> 24 UDP-N-acetyl-alpha-D-glucosamine + Isoheptadecanoyllipoteichoic acid (n=24), linked, unsubstituted [cytoplasm]. Genes: peg.778. EC 2.7.8.-
- anteisoheptadecanoyl-lipoteichoic acid synthesis (n=24), linked, N-acetylglucosamine substituted (rxn10311): 24 UDP + Anteisoheptadecanoyllipoteichoic acid (n=24), linked, N-acetyl-D-glucosamine <=> 24 UDP-N-acetyl-alpha-D-glucosamine + Anteisoheptadecanoyllipoteichoic acid (n=24), linked, unsubstituted [cytoplasm]. Genes: peg.778. EC 2.7.8.-
- isotetradecanoyl-lipoteichoic acid synthesis (n=24), linked, N-acetylglucosamine substituted (rxn10312): 24 UDP + Isotetradecanoyllipoteichoic acid (n=24), linked, N-acetyl-D-glucosamine <=> 24 UDP-N-acetyl-alpha-D-glucosamine + Isotetradecanoyllipoteichoic acid (n=24), linked, unsubstituted [cytoplasm]. Genes: peg.778. EC 2.7.8.-
- isopentadecanoyl-lipoteichoic acid synthesis (n=24), linked, N-acetylglucosamine substituted (rxn10313): 24 UDP + Isopentadecanoyllipoteichoic acid (n=24), linked, N-acetyl-D-glucosamine <=> 24 UDP-N-acetyl-alpha-D-glucosamine + Isopentadecanoyllipoteichoic acid (n=24), linked, unsubstituted [cytoplasm]. Genes: peg.778. EC 2.7.8.-
- anteisopentadecanoyl-lipoteichoic acid synthesis (n=24), linked, N-acetylglucosamine substituted (rxn10314): 24 UDP + Anteisopentadecanoyllipoteichoic acid (n=24), linked, N-acetyl-D-glucosamine <=> 24 UDP-N-acetyl-alpha-D-glucosamine + Anteisopentadecanoyllipoteichoic acid (n=24), linked, unsubstituted [cytoplasm]. Genes: peg.778. EC 2.7.8.-
- isohexadecanoyl-lipoteichoic acid synthesis (n=24), linked, N-acetylglucosamine substituted (rxn10315): 24 UDP + Isohexadecanoyllipoteichoic acid (n=24), linked, N-acetyl-D-glucosamine <=> 24 UDP-N-acetyl-alpha-D-glucosamine + Isohexadecanoyllipoteichoic acid (n=24), linked, unsubstituted [cytoplasm]. Genes: peg.778. EC 2.7.8.-
- ATP:(R)-mevalonate 5-phosphotransferase (rxn01607): ADP + H(+) + (R)-5-phosphomevalonate <=> (R)-mevalonate + ATP [cytoplasm]. EC 2.7.1.36
- UDP-N-acetylmuramoyl-L-alanyl-gamma-D-glutamyl-meso-2,6-diaminopimeloyl-D-alanyl-D-alanine:undecaprenyl-phosphate phospho-N-acetylmuramoyl-pentapeptide-transferase (rxn03904): UMP + di-trans,octa-cis-undecaprenyl diphospho-N-acetyl-alpha-D-muramoyl-L-alanyl-D-glutamyl-meso-2,6-diaminopimeloyl-D-alanyl-D-alanine <=> all-trans-undecaprenyl phosphate + UDP-N-acetylmuramoyl-L-alanyl-D-glutamyl-6-carboxy-L-lysyl-D-alanyl- D-alanine [cytoplasm]. Genes: peg.567. EC 2.7.8.13
- Phosphatidylglycerol synthase (n-C16:0) (rxn09111): CMP + Phosphatidylglycerophosphate dihexadecanoyl <=> sn-glycerol 3-phosphate + CDP-1,2-dihexadecanoylglycerol [cytoplasm]. Genes: peg.47. EC 2.7.8.5
- Phosphatidylglycerol synthase (n-C16:1) (rxn09112): CMP + Phosphatidylglycerophosphate dihexadec-9-enoyl <=> sn-glycerol 3-phosphate + CDP-1,2-dihexadec-9-enoylglycerol [cytoplasm]. Genes: peg.47. EC 2.7.8.5
- Phosphatidylglycerol synthase (n-C18:0) (rxn09113): CMP + Phosphatidylglycerophosphate dioctadecanoyl <=> 1,2-dioctadecanoyl-sn-glycero-3-cytidine 5'-diphosphate + sn-glycerol 3-phosphate [cytoplasm]. Genes: peg.47. EC 2.7.8.5
- ATP:(R)-5-phosphomevalonate phosphotransferase (rxn02322): ADP + (R)-5-diphosphomevalonate <=> ATP + (R)-5-phosphomevalonate [cytoplasm]. EC 2.7.4.2
- Phosphatidylserine syntase (n-C16:0) (rxn09208): CDP-1,2-dihexadecanoylglycerol + L-serine => CMP + phosphatidylserine dihexadecanoyl [cytoplasm]. Genes: peg.231. EC 2.7.8.8
- Phosphatidylserine syntase (n-C18:0) (rxn09210): 1,2-dioctadecanoyl-sn-glycero-3-cytidine 5'-diphosphate + L-serine => CMP + phosphatidylserine dioctadecanoyl [cytoplasm]. Genes: peg.231. EC 2.7.8.8
- UTP:N-acetyl-alpha-D-glucosamine-1-phosphate uridylyltransferase (rxn00293): UTP + N-acetyl-D-mannosamine 1-phosphate + H(+) <=> diphosphate + UDP-N-acetyl-alpha-D-glucosamine [cytoplasm]. Genes: peg.438. EC 2.7.7.23
- UDPMurAc(oyl-L-Ala-D-gamma-Glu-L-Lys-D-Ala-D-Ala):undecaprenyl-phosphate phospho-N-acetylmuramoyl-pentapeptide-transferase (rxn03903): UMP + Mur2Ac(oyl-L-Ala-gamma-D-Glu-L-Lys-D-Ala-D-Ala)-di-trans,octa-cis-undecaprenyl diphosphate <=> all-trans-undecaprenyl phosphate + UDP-N-acetyl-alpha-D-muramoyl-L-alanyl-gamma-D-glutamyl-L-lysyl-D-alanyl-D-alanine [cytoplasm]. Genes: peg.567. EC 2.7.8.13
- ATP:D-glycero-beta-D-manno-heptose 7-phosphate 1-phosphotransferase (rxn03918): ADP + D-glycero-beta-D-manno-heptose 1,7-bisphosphate + H(+) <=> ATP + D-glycero-beta-D-manno-heptose 7-phosphate [cytoplasm]. EC 2.7.1.167
- UDP-N-acetyl-D-glucosamine:undecaprenyl-phosphate N-acetyl-D-glucosamine phosphotransferase (rxn08040): N-acetyl-alpha-D-glucosaminyl-di-trans,octa-cis-undecaprenyl diphosphate + UMP <=> UDP-N-acetyl-alpha-D-glucosamine + all-trans-undecaprenyl phosphate [cytoplasm]. Genes: peg.778. EC 2.7.8.33
- CoA:apo-[acyl-carrier-protein] pantetheinephosphotransferase (rxn06023): adenosine 3',5'-bisphosphate + ACP <=> CoA + Apoprotein [acyl carrier protein] [cytoplasm]. Genes: peg.552. EC 2.7.8.7
- CDP-diacylglycerol synthetase (n-C14:0) (rxn08307): CTP + 1,2-ditetradecanoyl-sn-glycerol 3-phosphate <=> diphosphate + CDP-1,2-ditetradecanoylglycerol [cytoplasm]. Genes: peg.409. EC 2.7.7.41
- CDP-diacylglycerol synthetase (n-C14:1) (rxn08308): CTP + 1,2-ditetradec-7-enoyl-sn-glycerol 3-phosphate <=> diphosphate + CDP-1,2-ditetradec-7-enoylglycerol [cytoplasm]. Genes: peg.409. EC 2.7.7.41
- CDP-diacylglycerol synthetase (n-C16:0) (rxn08309): CTP + 1,2-dihexadecanoyl-sn-glycerol 3-phosphate <=> diphosphate + CDP-1,2-dihexadecanoylglycerol [cytoplasm]. Genes: peg.409. EC 2.7.7.41
- CDP-diacylglycerol synthetase (n-C16:1) (rxn08310): CTP + 1,2-dihexadec-9-enoyl-sn-glycerol 3-phosphate <=> diphosphate + CDP-1,2-dihexadec-9-enoylglycerol [cytoplasm]. Genes: peg.409. EC 2.7.7.41
- CDP-diacylglycerol synthetase (n-C18:0) (rxn08311): CTP + 1,2-dioctadecanoyl-sn-glycerol 3-phosphate <=> diphosphate + 1,2-dioctadecanoyl-sn-glycero-3-cytidine 5'-diphosphate [cytoplasm]. Genes: peg.409. EC 2.7.7.41
- CDP-diacylglycerol synthetase (n-C18:1) (rxn08312): CTP + 1,2-dioctadec-11-enoyl-sn-glycerol 3-phosphate <=> diphosphate + CDP-1,2-dioctadec-11-enoylglycerol [cytoplasm]. Genes: peg.409. EC 2.7.7.41
- ATP:dGMP phosphotransferase (rxn01509): ADP + dGDP <=> ATP + dGMP [cytoplasm]. Genes: peg.721. EC 2.7.4.8
- ATP:GMP phosphotransferase (rxn00239): GMP + ATP <=> GDP + ADP [cytoplasm]. Genes: peg.721. EC 2.7.4.8
- Guanylate kinase (rxn09562): GMP + dATP <=> GDP + dADP [cytoplasm]. Genes: peg.721. EC 2.7.4.8
- ATP:guanosine 5'-phosphotransferase (rxn00914): GMP + ADP + H(+) <=> guanosine + ATP [cytoplasm]. EC 2.7.1.73
- ATP:UDP phosphotransferase (rxn00117): UTP + ADP <=> UDP + ATP [cytoplasm]. Genes: peg.53. EC 2.7.4.6
- ATP:CDP phosphotransferase (rxn00409): CDP + ATP <=> CTP + ADP [cytoplasm]. Genes: peg.53. EC 2.7.4.6
- Phosphatidylglycerol synthase (n-C12:0) (rxn09108): CMP + Phosphatidylglycerophosphate (didodecanoyl, n-C12:0) <=> sn-glycerol 3-phosphate + CDP-1,2-didodecanoylglycerol [cytoplasm]. Genes: peg.47. EC 2.7.8.5
- ATP:UMP phosphotransferase (rxn00119): UDP + ADP <=> UMP + ATP [cytoplasm]. Genes: peg.150. EC 2.7.4.22
- ITP:cytidine 5'-phosphotransferase (rxn00707): CMP + IDP + H(+) <=> ITP + cytidine [cytoplasm]. Genes: peg.500. EC 2.7.1.48
- ATP:IDP phosphotransferase (rxn00515): ITP + ADP <=> IDP + ATP [cytoplasm]. Genes: peg.53. EC 2.7.4.6
- ATP:adenosine 5'-phosphotransferase (rxn00134): ADP + AMP + H(+) <=> adenosine + ATP [cytoplasm]. EC 2.7.1.20
- ATP:GDP phosphotransferase (rxn00237): GDP + ATP <=> GTP + ADP [cytoplasm]. Genes: peg.53. EC 2.7.4.6
- ATP:CMP phosphotransferase (rxn00364): CDP + ADP <=> CMP + ATP [cytoplasm]. Genes: peg.500. EC 2.7.4.25
- CDP-diacylglycerol synthetase (n-C12:0) (rxn08306): CTP + 1,2-didodecanoyl-sn-glycerol 3-phosphate <=> diphosphate + CDP-1,2-didodecanoylglycerol [cytoplasm]. Genes: peg.409. EC 2.7.7.41
- ATP:dephospho-CoA 3'-phosphotransferase (rxn00100): 3'-dephospho-CoA + ATP => ADP + CoA + H(+) [cytoplasm]. Genes: peg.688. EC 2.7.1.24
- dTTP:alpha-D-glucose-1-phosphate thymidylyltransferase (rxn01675): diphosphate + dTDP-alpha-D-glucose <=> alpha-D-glucose 1-phosphate + H(+) + dTTP [cytoplasm]. EC 2.7.7.24
- CTP:3-deoxy-D-manno-octulosonate cytidylyltransferase (rxn02405): CTP + 3-deoxy-D-manno-octulosonate => diphosphate + CMP-3-deoxy-beta-D-manno-octulosonate [cytoplasm]. Genes: peg.366. EC 2.7.7.38
- UTP:alpha-D-glucose-1-phosphate uridylyltransferase (rxn00213): UTP + alpha-D-glucose 1-phosphate + H(+) <=> diphosphate + UDP-alpha-D-glucose [cytoplasm]. EC 2.7.7.9
- ATP:D-glycero-beta-D-manno-heptose 1-phosphate adenylyltransferase (rxn03916): ADP-D-glycero-beta-D-manno-heptose + diphosphate <=> D-glycero-beta-D-manno-heptose 1-phosphate + ATP + H(+) [cytoplasm]. EC 2.7.7.70
- ATP:riboflavin 5'-phosphotransferase (rxn00392): ADP + FMN <=> ATP + 2 H(+) + riboflavin [cytoplasm]. EC 2.7.1.26
- ATP:FMN adenylyltransferase (rxn00122): FMN + ATP + H(+) => diphosphate + FAD [cytoplasm]. EC 2.7.7.2
- ATP:L-aspartate 4-phosphotransferase (rxn00337): ADP + 4-phospho-L-aspartate <=> L-aspartate + ATP [cytoplasm]. Genes: peg.709. EC 2.7.2.4
- ATP:acetate phosphotransferase (rxn00225): ADP + acetyl phosphate <=> ATP + acetate [cytoplasm]. Genes: peg.106. EC 2.7.2.1
- ATP:AMP phosphotransferase (rxn00097): 2 ADP <=> AMP + ATP [cytoplasm]. Genes: peg.606. EC 2.7.4.3
- adenylate kinase (Inorganic triphosphate) (rxn10052): ADP + diphosphate <=> AMP + H(+) + triphosphate [cytoplasm]. Genes: peg.606. EC 2.7.4.3
- ATP:nicotinamide-nucleotide adenylyltransferase (rxn00105): diphosphate + NAD(+) <=> ATP + H(+) + beta-nicotinamide D-ribonucleotide [cytoplasm]. EC 2.7.7.1, 2.7.7.18
- ATP:propanoate phosphotransferase (rxn00985): propanoate + ATP <=> ADP + propanoyl phosphate [cytoplasm]. Genes: peg.106. EC 2.7.2.15, 2.7.2.1
- ATP:dAMP phosphotransferase (rxn01127): ADP + dADP <=> ATP + dAMP [cytoplasm]. Genes: peg.606. EC 2.7.4.3, 2.7.4.4
- ATP:dGDP phosphotransferase (rxn01353): ADP + dGTP <=> ATP + dGDP [cytoplasm]. Genes: peg.53. EC 2.7.4.6
- ATP:dCMP phosphotransferase (rxn01219): ADP + dCDP <=> ATP + dCMP [cytoplasm]. Genes: peg.500. EC 2.7.4.25
- ATP:dTMP phosphotransferase (rxn01513): ADP + dTDP <=> ATP + dTMP [cytoplasm]. Genes: peg.649. EC 2.7.4.9
